Protein biosynthesis > ribosome biogenesis > small ribosomal subunit (SSU) > SSU proteome > component RPS20
Helianthus annuus, MapMan bin assignment (PLAZA 5.0)

Identifier: 17.1.3.1.22
Parent bin: Protein biosynthesis > ribosome biogenesis > small ribosomal subunit (SSU) > SSU proteome

Genes assigned to this bin (5):
HanXRQChr01g0008641 HanXRQChr05g0132111 HanXRQChr06g0172351 HanXRQChr10g0300171 HanXRQChr13g0390711
